Triacylglycerol biosynthesis in Streptomyces dangxiongensis

Class: Glycerolipid metabolism. Proteins placed by automatic annotation (unreviewed entries).

Member: diacylglycerol O-acyltransferase (EC 2.3.1.20). Genes: D9753_03680 (A0A3G2JEN7)
  an acyl-CoA + a 1,2-diacyl-sn-glycerol = a triacyl-sn-glycerol + CoA [RHEA:10868]
